Organism: Seleniivibrio woodruffii. Proteins placed by automatic annotation (unreviewed entries).

Sub-pathway: alpha-ribazole from 5,6-dimethylbenzimidazole
Step 1 of 2: nicotinate-nucleotide--dimethylbenzimidazole phosphoribosyltransferase (EC 2.4.2.21). Genes: cobT (C8D98_1926, A0A4R1K9L1)
  5,6-dimethylbenzimidazole + nicotinate beta-D-ribonucleotide = alpha-ribazole 5'-phosphate + nicotinate + H(+) [RHEA:11196]

Pathway: alpha-ribazole biosynthesis (nucleoside biosynthesis) in Seleniivibrio woodruffii.
